Regulon: Araip.GI9KG targets
Species: Arachis ipaensis
Database: PlantRegMap
Method: promoter motif matches that lie in conserved elements or pass the FunTFBS conservation filter

Targets with a functional binding site (FunTFBS) (41):
Araip.0DH7Y, Araip.0X1KS, Araip.10U6A, Araip.2179M, Araip.4E70B, Araip.54WFE, Araip.5XB02, Araip.62ZD7, Araip.7Y4EB, Araip.8C3IU, Araip.AJK3R, Araip.AP7L0, Araip.B5DCI, Araip.B7MSZ, Araip.DQI4G, Araip.EHP25, Araip.EZI68, Araip.F59A9, Araip.GJ91G, Araip.H0SLK, Araip.HL225, Araip.I0Q70, Araip.K3LML, Araip.K8H4V, Araip.KV1LB,
Araip.L6EEG, Araip.M44AZ, Araip.MUB3E, Araip.N9QES, Araip.NE3RP, Araip.PX6LZ, Araip.Q3PHC, Araip.RXS17, Araip.S7WEN, Araip.TU273, Araip.TW3ES, Araip.VH6HT, Araip.Y8RPI, Araip.YIH0B, Araip.Z1DZY, Araip.Z2S9D

Targets with a motif in a conserved element (376):
Araip.ZF8EV, Araip.V4AAD, Araip.4J570, Araip.CYD8C, Araip.EFH12, Araip.2LZ3A, Araip.FI70A, Araip.H2BLK, Araip.CI38D, Araip.XZ3D1, Araip.ASZ2S, Araip.0Z0IQ, Araip.NB2RR, Araip.SH2LK, Araip.8AK2V, Araip.VAX9L, Araip.32VY0, Araip.GA5G7, Araip.25VU1, Araip.E9FEY, Araip.JA7E6, Araip.FK103, Araip.TKG50, Araip.P6D1W, Araip.H7632,
Araip.60VMW, Araip.II3JP, Araip.KY5AZ, Araip.67CNA, Araip.4YR0R, Araip.U9BPI, Araip.VD8PY, Araip.VT79P, Araip.9J3NW, Araip.3H65R, Araip.4IT76, Araip.L07W2, Araip.GFX1J, Araip.118R7, Araip.X6Q8L, Araip.D84AH, Araip.2E6LW, Araip.GX3JF, Araip.U880P, Araip.BZ0SY, Araip.I6EYC, Araip.E9VC4, Araip.51VQE, Araip.AJL31, Araip.75ZKC,
Araip.YD8WA, Araip.V7E0G, Araip.VBB34, Araip.K8FHN, Araip.GEG2J, Araip.XK8YV, Araip.D5EUA, Araip.20CWB, Araip.9W6SR, Araip.RPP1M, Araip.GXP3N, Araip.P9L37, Araip.6MZ14, Araip.IYZ0E, Araip.A9ERB, Araip.CM2L7, Araip.QK802, Araip.MG0IA, Araip.PBR2C, Araip.KXM2M, Araip.YJ9H2, Araip.SIT7R, Araip.91DYU, Araip.RW3PC, Araip.1S2UY,
Araip.45CYE, Araip.HU43I, Araip.188YM, Araip.RW6GJ, Araip.LCP2B, Araip.RV92P, Araip.F836A, Araip.MUL99, Araip.UY14D, Araip.RWH4R, Araip.Z00VV, Araip.7YZ85, Araip.A01I6, Araip.XJC3R, Araip.E0GHH, Araip.KJZ02, Araip.UZ3PZ, Araip.21SG0, Araip.H8S62, Araip.Z9CFM, Araip.EC11J, Araip.QIQ8W, Araip.T6ICI, Araip.92TT8, Araip.FL5I2,
Araip.PP85N, Araip.YGW6K, Araip.ZV0LA, Araip.T7WB5, Araip.AK66U, Araip.I76QW, Araip.H64P3, Araip.6TY8W, Araip.ZW5EG, Araip.J3WHP, Araip.M33P0, Araip.E89SB, Araip.NCE8R, Araip.BV7GJ, Araip.1T0P0, Araip.UAU44, Araip.01FK9, Araip.5D56G, Araip.DH4JX, Araip.VJI16, Araip.KQ6XY, Araip.SM5EW, Araip.QP7G7, Araip.Z5ZM7, Araip.9P66L,
Araip.Q0VDE, Araip.K6QMW, Araip.P1QY3, Araip.G6RTW, Araip.J4J4F, Araip.2XW30, Araip.8ST0W, Araip.VM63W, Araip.D2NG2, Araip.8QN6W, Araip.8A8CL, Araip.D6WDG, Araip.L5A02, Araip.LKU3G, Araip.ZA5NV, Araip.0GZ9E, Araip.UE2ZI, Araip.I8DQ8, Araip.MU135, Araip.V60TX, Araip.85ZXV, Araip.CAI3H, Araip.4G9JR, Araip.J5K4P, Araip.7X2IA,
Araip.BH0CH, Araip.H14U9, Araip.JB20R, Araip.646Z6, Araip.H2SKV, Araip.36BFQ, Araip.Y4YUV, Araip.7ZL4W, Araip.97MAE, Araip.NW3CH, Araip.7FF6A, Araip.Z68X5, Araip.L3XDM, Araip.RKM6K, Araip.7QE9U, Araip.A8Y20, Araip.12TV5, Araip.93ESC, Araip.23CWA, Araip.TLW99, Araip.KC1M7, Araip.J6DER, Araip.TA2YD, Araip.F79W8, Araip.E7307,
Araip.1S76R, Araip.9ND7T, Araip.MJ9D2, Araip.MAR0Q, Araip.RZ21P, Araip.53HU3, Araip.NUV8F, Araip.K95FG, Araip.44J8X, Araip.VXC2G, Araip.0E8VY, Araip.N987A, Araip.9J5CP, Araip.MDT5U, Araip.1N91A, Araip.ZHH5I, Araip.ZAP29, Araip.61CYX, Araip.74J1S, Araip.M9QUH, Araip.Q00X2, Araip.G3NMG, Araip.S3UW2, Araip.YW7E1, Araip.DAG84,
Araip.D50ES, Araip.K4VGI, Araip.RR8Z5, Araip.84AZS, Araip.3UU93, Araip.4Y5NV, Araip.KNL8J, Araip.PK1QQ, Araip.714HW, Araip.BN4UN, Araip.A4NW0, Araip.Z6NL1, Araip.LSW71, Araip.MI54T, Araip.TWR85, Araip.R36GC, Araip.3GQ6X, Araip.LLM6Y, Araip.PP5IN, Araip.V660H, Araip.SH208, Araip.16NHL, Araip.00N69, Araip.YPV1U, Araip.YFK97,
Araip.H4Q41, Araip.Y6A7M, Araip.NP0MM, Araip.D6Q60, Araip.ZTE2E, Araip.KR1CX, Araip.DH2TG, Araip.N8VWZ, Araip.W00GH, Araip.C8K92, Araip.L2WGT, Araip.KLR8M, Araip.5A10X, Araip.G8BEX, Araip.UP04B, Araip.VK2VP, Araip.7M1ZC, Araip.887KB, Araip.P5GSM, Araip.WYW75, Araip.VPV17, Araip.F4UUL, Araip.B4S6A, Araip.15T8K, Araip.GU48U,
Araip.B5M84, Araip.48FMM, Araip.Z9UVM, Araip.V81BW, Araip.IZN1K, Araip.K3Q3L, Araip.K5R5A, Araip.PN7Y2, Araip.9S7LJ, Araip.ZRG0G, Araip.17DMG, Araip.RS9ZU, Araip.P8P9N, Araip.CT3ZS, Araip.GWA4Z, Araip.MB2BC, Araip.60DVD, Araip.LK8LF, Araip.08NIQ, Araip.2X3C3, Araip.B4LS2, Araip.D6MSX, Araip.10FU5, Araip.SJU82, Araip.NTR9K,
Araip.PYH2N, Araip.JC1XE, Araip.15LT2, Araip.ABI5J, Araip.EX3UF, Araip.7BB5W, Araip.K33N8, Araip.ZN6UI, Araip.QDF9I, Araip.W3VYE, Araip.0W4C0, Araip.H9ZRK, Araip.S6QMS, Araip.4I0AH, Araip.X1BFI, Araip.FW1VE, Araip.XVR2T, Araip.W41VB, Araip.25IU5, Araip.M0RYJ, Araip.2M1DM, Araip.AP4U8, Araip.MC5NI, Araip.6787A, Araip.VE3GE,
Araip.F02DS, Araip.Q2VGY, Araip.MR8T6, Araip.SUJ0Y, Araip.74257, Araip.J97JQ, Araip.U7MP3, Araip.KA27E, Araip.4U0PF, Araip.E2CSQ, Araip.2U2B9, Araip.DV2WW, Araip.AY6FQ, Araip.179L2, Araip.NGA0T, Araip.N3JDF, Araip.C1B8C, Araip.2D6F9, Araip.G9LAW, Araip.JJ5Q4, Araip.YN88K, Araip.C3C6J, Araip.HNB3K, Araip.KA3T9, Araip.BY68W,
Araip.T89UQ, Araip.Z2MP7, Araip.76DPT, Araip.YBJ1A, Araip.M74EB, Araip.F7L5Y, Araip.J4QR2, Araip.HL0YC, Araip.J5GX8, Araip.6I2WZ, Araip.0D8F4, Araip.FB7A7, Araip.831BQ, Araip.8TF0W, Araip.42SBA, Araip.F0NNJ, Araip.KUX8J, Araip.E7HBP, Araip.6Q5LU, Araip.NMT69, Araip.FH6AP, Araip.PY57V, Araip.PU7TT, Araip.WB0T6, Araip.6K2AJ,
Araip.6338K, Araip.S05US, Araip.3P0PJ, Araip.KF4YH, Araip.RL2FG, Araip.PD40Z, Araip.RK9DU, Araip.EXR0H, Araip.ECK9H, Araip.191GY, Araip.A7VQW, Araip.F91RT, Araip.Z6C4Q, Araip.2G0E8, Araip.73735, Araip.DT1IR, Araip.59YT6, Araip.Y3EN4, Araip.0U7X2, Araip.MLI5M, Araip.H8PD8, Araip.EM257, Araip.035HF, Araip.T59TA, Araip.7D6EJ,
Araip.SF5V7
